A KEGG organism pathway
Organism: Lagenorhynchus albirostris (white-beaked dolphin) (Eukaryotes > Animals > Mammals > Artiodactyla)
Projected from a reference pathway through KEGG orthologs, so not all of it need apply to this organism.

Interactions and regulation (reference wiring, genes placed by orthology)
Key: -> activation, -| inhibition, => induced expression, =| repressed expression, --- binding, -+- dissociation, ..> indirect effect, -/- lost interaction, ... state change.
APOC2 -> LPL
ABCA1 --- APOA1
APOA1 -> LCAT
APOH -> LPL
ANGPTL3 -| LPL
APOA1 --- ABCA1
APOB --- SORT1; LDLR
PCSK9 -| LDLR (binding/association)
APOE --- LRP1/LRP2
LRPAP1 -| LRP1/LRP2
MYLIP ubiquitinates LDLR
VDAC1 group (VDAC1, VDAC2, VDAC3, 132524404 [VDAC1], 132529314 [VDAC3]) --- TSPO2/TSPO
TSPO2/TSPO --- VDAC1 group
VDAC1 group --- STAR
SORT1 --- APOB

Genes
132522091: cholestanetriol 26-monooxygenase [K00488; EC 1.14.15.15]
132508288: cholesterol 7alpha-monooxygenase [K00489; EC 1.14.14.23]
SOAT1 (132510405): sterol O-acyltransferase [K00637; EC 2.3.1.26]
SOAT2 (132528795): sterol O-acyltransferase [K00637; EC 2.3.1.26]
LCAT (132509519): lecithin-cholesterol acyltransferase [K00650; EC 2.3.1.43]
LIPA (132506750): lysosomal acid lipase/cholesteryl ester hydrolase [K01052; EC 3.1.1.13]
LPL (132523830): lipoprotein lipase [K01059; EC 3.1.1.34]
APOE (132509942): apolipoprotein E [K04524]
LRP1 (132529394): low-density lipoprotein receptor-related protein 1 (alpha-2-macroglobulin receptor) [K04550]
ABCA1 (132523471): ATP-binding cassette, subfamily A (ABC1), member 1 [K05641]
ABCB11 (132521786): ATP-binding cassette, subfamily B (MDR/TAP), member 11 [K05664]
ABCG5 (132531476): ATP-binding cassette, subfamily G (WHITE), member 5 (sterolin 1) [K05683]
ABCG8 (132531564): ATP-binding cassette, subfamily G (WHITE), member 8 (sterolin 2) [K05684]
TSPO2 (132528142): translocator protein [K05770]
TSPO (132528672): translocator protein [K05770]
VDAC1 (132517061): voltage-dependent anion channel protein 1 [K05862]
132524404: voltage-dependent anion channel protein 1 [K05862]
132513377: vesicle-associated membrane protein-associated protein A [K06096]
VAPA (132532311): vesicle-associated membrane protein-associated protein A [K06096]
LRP2 (132521538): low density lipoprotein-related protein 2 [K06233]
APOA1 (132525409): apolipoprotein A-I [K08757]
APOA2 (132515432): apolipoprotein A-II [K08758]
APOA4 (132525408): apolipoprotein A-IV [K08760]
PLTP (132506433): phospholipid transfer protein [K08761]
MYLIP (132527689): E3 ubiquitin-protein ligase MYLIP [K10637; EC 2.3.2.27]
VAPB (132505525): vesicle-associated membrane protein-associated protein B [K10707]
SORT1 (132514558): sortilin [K12388]
LDLR (132517614): low-density lipoprotein receptor [K12473]
PCSK9 (132514747): proprotein convertase subtilisin/kexin type 9 [K13050; EC 3.4.21.-]
NPC2 (132514119): Niemann-Pick C2 protein [K13443]
132528819: Niemann-Pick C2 protein [K13443]
SCARB1 (132532082): scavenger receptor class B, member 1 [K13885]
NCEH1 (132521001): neutral cholesterol ester hydrolase 1 [K14349; EC 3.1.1.-]
APOB (132531246): apolipoprotein B [K14462]
VDAC2 (132506777): voltage-dependent anion channel protein 2 [K15040]
VDAC3 (132512623): voltage-dependent anion channel protein 3 [K15041]
132529314: voltage-dependent anion channel protein 3 [K15041]
STAR (132512707): steroidogenic acute regulatory protein, mitochondrial [K16931]
APOH (132511298): beta-2-glycoprotein 1 [K17305]
OSBPL5 (132525528): oxysterol-binding protein-related protein 5 [K20464]
LIPC (132531542): hepatic triacylglycerol lipase [K22283; EC 3.1.1.3]
LIPG (132532357): endothelial lipase [K22284; EC 3.1.1.3]
APOC2 (132510075): apolipoprotein C-II [K22287]
ANGPTL3 (132516153): angiopoietin-like 3 [K22288]
LRPAP1 (132520071): alpha-2-macroglobulin receptor-associated protein [K22290]

The pathway described above: Cholesterol metabolism - Lagenorhynchus albirostris (white-beaked dolphin)
KEGG pathway lalb04979
Class: Organismal Systems > Digestive system
